Pyruvate fermentation in Segatella buccae ATCC 33574

Class: Fermentation. Proteins placed by automatic annotation (unreviewed entries).

Sub-pathway: formate from pyruvate
Step 1 of 1: formate C-acetyltransferase (EC 2.3.1.54). Genes: pflB (HMPREF6485_2691, E6KAQ5)
  formate + acetyl-CoA = pyruvate + CoA [RHEA:11844]
